Peptidoglycan biosynthesis in Hyunsoonleella pacifica

Class: Cell wall biogenesis. Proteins placed by automatic annotation (unreviewed entries).

Member: D-alanine--D-alanine ligase (EC 6.3.2.4). Genes: ddl (EYD46_15405, A0A4Q9FM03)
  2 D-alanine + ATP = D-alanyl-D-alanine + ADP + phosphate + H(+) [RHEA:11224]
Member: UDP-N-acetylmuramate dehydrogenase (EC 1.3.1.98). Genes: murB (EYD46_15295, A0A4Q9FJL8)
  UDP-N-acetyl-alpha-D-muramate + NADP(+) = UDP-N-acetyl-3-O-(1-carboxyvinyl)-alpha-D-glucosamine + NADPH + H(+) [RHEA:12248]
Member: glutamate racemase (EC 5.1.1.3). Genes: murI (EYD46_11465, A0A4Q9FP14)
  L-glutamate = D-glutamate [RHEA:12813]
Member: UDP-N-acetylmuramoyl-L-alanine--D-glutamate ligase (EC 6.3.2.9). Genes: murD (EYD46_10575, A0A4Q9FMX0)
  UDP-N-acetyl-alpha-D-muramoyl-L-alanine + D-glutamate + ATP = UDP-N-acetyl-alpha-D-muramoyl-L-alanyl-D-glutamate + ADP + phosphate + H(+) [RHEA:16429]
Member: UDP-N-acetylglucosamine 1-carboxyvinyltransferase (EC 2.5.1.7). Genes: murA (EYD46_01795, A0A4V6MT96)
  phosphoenolpyruvate + UDP-N-acetyl-alpha-D-glucosamine = UDP-N-acetyl-3-O-(1-carboxyvinyl)-alpha-D-glucosamine + phosphate [RHEA:18681]
Member: UDP-N-acetylmuramate--L-alanine ligase (EC 6.3.2.8). Genes: murC (EYD46_10560, A0A4Q9FMU9)
  UDP-N-acetyl-alpha-D-muramate + L-alanine + ATP = UDP-N-acetyl-alpha-D-muramoyl-L-alanine + ADP + phosphate + H(+) [RHEA:23372]
Member: UDP-N-acetylmuramoyl-L-alanyl-D-glutamate--2,6-diaminopimelate ligase (EC 6.3.2.13). Genes: murE (EYD46_10585, A0A4Q9FMD0)
  UDP-N-acetyl-alpha-D-muramoyl-L-alanyl-D-glutamate + meso-2,6-diaminopimelate + ATP = UDP-N-acetyl-alpha-D-muramoyl-L-alanyl-gamma-D-glutamyl-meso-2,6-diaminopimelate + ADP + phosphate + H(+) [RHEA:23676]
Member: UDP-N-acetylmuramoyl-tripeptide--D-alanyl-D-alanine ligase (EC 6.3.2.10). Genes: murF (EYD46_17345, A0A4Q9FMC8)
  D-alanyl-D-alanine + UDP-N-acetyl-alpha-D-muramoyl-L-alanyl-gamma-D-glutamyl-meso-2,6-diaminopimelate + ATP = UDP-N-acetyl-alpha-D-muramoyl-L-alanyl-gamma-D-glutamyl-meso-2,6-diaminopimeloyl-D-alanyl-D-alanine + ADP + phosphate + H(+) [RHEA:28374]
Member: phospho-N-acetylmuramoyl-pentapeptide-transferase (EC 2.7.8.13). Genes: mraY (EYD46_10580, A0A4Q9FMX5)
  UDP-N-acetyl-alpha-D-muramoyl-L-alanyl-gamma-D-glutamyl-meso-2,6-diaminopimeloyl-D-alanyl-D-alanine + di-trans,octa-cis-undecaprenyl phosphate = di-trans,octa-cis-undecaprenyl diphospho-N-acetyl-alpha-D-muramoyl-L-alanyl-D-glutamyl-meso-2,6-diaminopimeloyl-D-alanyl-D-alanine + UMP [RHEA:28386]
Member: undecaprenyldiphospho-muramoylpentapeptide beta-N-acetylglucosaminyltransferase (EC 2.4.1.227). Genes: murG (EYD46_10565, A0A4Q9FMK5)
  di-trans,octa-cis-undecaprenyl diphospho-N-acetyl-alpha-D-muramoyl-L-alanyl-D-glutamyl-meso-2,6-diaminopimeloyl-D-alanyl-D-alanine + UDP-N-acetyl-alpha-D-glucosamine = di-trans,octa-cis-undecaprenyl diphospho-[N-acetyl-alpha-D-glucosaminyl-(1->4)]-N-acetyl-alpha-D-muramoyl-L-alanyl-D-glutamyl-meso-2,6-diaminopimeloyl-D-alanyl-D-alanine + UDP + H(+) [RHEA:31227]
Other members. Genes: EYD46_03420 (A0A4Q9FXE5)
